hydroxylated mugineic acid phytosiderophore biosynthesis

Organism: Cajanus Cajan
Source: PigeonpeaCyc enzyme list, placed on PMN pathways by enzyme name (computationally predicted pathway/genome database)

Identifier: PWY-5925
Synonyms: MA biosynthesis
Pathway class: Siderophore and Metallophore Biosynthesis
Linked pathways: 2'-deoxymugineate -> 2'-deoxymugineic acid phytosiderophore biosynthesis
Expected taxonomic range: Poales
Expected taxonomic range: Poales
References: PMID 11117263, 8061321, 11346963, 9952442

Summary (from the reference record of this pathway):
Graminaceous plants use the chelating method for iron absorption also referred to as Fe(III)-phytosiderophore transport or strategy II Fe-uptake. Fe-chelating compounds are secreted into the rhizopshere, these compounds have six coordination sites (3 -COOH, 2 -NH and 1 -OH) that bind to Fe. These compounds are called mugineate family siderophores and seven compounds have been identified. Extensive biochemical and physiological studies have resulted in the entire pathway being worked out along with the corresponding genes being cloned [PMID 8061321]. Variations in the amounts of phytosiderophore secreted leading to increased tolerance in some species allows the possibility of engineering the critical enzymes into non-resistant species[PMID 11346963]. Hordeum vulgare secretes very high amounts of mugineate's including the hydroxylated ones 3-epihydroxy-2'-deoxymugineate and 3-epihydroxymugineate and is also the most resistant to Fe-deficieny [PMID 9952442].

Reactions in order:
1. 2'-deoxymugineate + 2-oxoglutarate + dioxygen => H+ + mugineate + succinate + CO2 (EC 1.14.11.24; 1.14.11.24-RXN)
   enzyme: mugineic acid synthase, encoded by CAJAN_47687.1
2. mugineate + 2-oxoglutarate + dioxygen => 3-epihydroxymugineate + succinate + CO2 (EC 1.14.11.25; RXN-7982)
   no enzyme is linked to this step in the database
3. 2'-deoxymugineate + 2-oxoglutarate + dioxygen => 3-epihydroxy-2'-deoxymugineate + succinate + CO2 + H+ (EC 1.14.11.25; RXN-7983)
   no enzyme is linked to this step in the database

Genes (1): CAJAN_47687.1
